Glycine cleavage in Phyllobacterium zundukense Tri-48 RCAM 03910

Genome GCF_002764115.1 (Alphaproteobacteria); 5 of 5 orthologous groups present.

- GcvP1, Glycine cleavage system protein P (pyridoxal-binding), N-terminal domain (COG0403; EC 1.4.4.2): BLM14_RS23830 (WP_100002354.1, 932 aa)
- GcvP2, Glycine cleavage system protein P (pyridoxal-binding), C-terminal domain (COG1003; EC 1.4.4.2): BLM14_RS23830 (WP_100002354.1, 932 aa)
- GcvT, Glycine cleavage system protein T (aminomethyltransferase) (COG0404; EC 2.1.2.10): BLM14_RS00020 (WP_099997536.1, 813 aa), BLM14_RS02810 (WP_162293131.1, 991 aa), BLM14_RS05370 (WP_099998439.1, 995 aa), BLM14_RS05420 (WP_099998447.1, 838 aa), BLM14_RS05535 (WP_099998468.1, 858 aa), BLM14_RS08175 (WP_099998918.1, 815 aa), BLM14_RS08180 (WP_099998919.1, 814 aa), BLM14_RS23840 (WP_100002357.1, 367 aa), BLM14_RS25105 (WP_100002925.1, 789 aa), BLM14_RS25130 (WP_100002755.1, 377 aa), BLM14_RS25180 (WP_100002769.1, 985 aa), BLM14_RS27780 (WP_100003274.1, 373 aa)
- GcvH, Glycine cleavage system protein H (lipoate-binding) (COG0509): BLM14_RS23835 (WP_100002355.1, 122 aa)
- Lpd, Dihydrolipoyl dehydrogenase (COG1249; EC 1.8.1.4): BLM14_RS06245 (WP_099998587.1, 463 aa), BLM14_RS07960 (WP_099998881.1, 465 aa), BLM14_RS08000 (WP_099998886.1, 681 aa), BLM14_RS08530 (WP_099998978.1, 481 aa), BLM14_RS15500 (WP_100000222.1, 459 aa), BLM14_RS19520 (WP_100000900.1, 468 aa), BLM14_RS28230 (WP_100003350.1, 686 aa)
